Pathway: Sphingolipid metabolism - Pseudorhizobium flavum
KEGG pathway rfv00600
Organism: Pseudorhizobium flavum (Prokaryotes > Bacteria > Alphaproteobacteria > Pseudorhizobium)
Derived from the reference map by orthology, which does not show that the pathway is active here.
Only part of this genome's gene assignments is listed here.
Class: Metabolism > Lipid metabolism

Reactions:
* N-Acylsphingosine => Glucosylceramide. UDP-glucose + N-Acylsphingosine <=> UDP + Glucosylceramide (R01497, EC 2.4.1.80). Catalysed by ceramide glucosyltransferase: RFYW14_01429.
